Pathway: Sulfur metabolism - Agrobacterium cucumeris
KEGG pathway acuc00920
Organism: Agrobacterium cucumeris (Prokaryotes > Bacteria > Alphaproteobacteria > Agrobacterium)
Projected from a reference pathway through KEGG orthologs, so not all of it need apply to this organism.
Class: Metabolism > Energy metabolism

Cysteine biosynthesis, serine => cysteine (module M00021, complete in this genome)
Step 1: L-Serine => O-Acetyl-L-serine. L-Serine + Acetyl-CoA <=> O-Acetyl-L-serine + CoA (R00586, EC 2.3.1.30). Catalysed by serine O-acetyltransferase: cysE (KZ699_06310).
Step 2: O-Acetyl-L-serine + Hydrogen sulfide => L-Cysteine. O-Acetyl-L-serine + Hydrogen sulfide <=> L-Cysteine + Acetate (R00897, EC 2.5.1.47). Catalysed by cysteine synthase: KZ699_04685, cysK (KZ699_14280).

Assimilatory sulfate reduction, sulfate => H2S (module M00176, partly present)
Step 1: Sulfate <=> Adenylyl sulfate. ATP + Sulfate <=> Diphosphate + Adenylyl sulfate (R00529, EC 2.7.7.4). Catalysed by sulfate adenylyltransferase subunit 1: cysN (KZ699_02690); sulfate adenylyltransferase subunit 2: cysD (KZ699_02695).
Step 2: Adenylyl sulfate => 3'-Phosphoadenylyl sulfate. Reaction R00509. No gene is listed for this step.
Step 3: 3'-Phosphoadenylyl sulfate => Sulfite. Thioredoxin + 3'-Phosphoadenylyl sulfate <=> Thioredoxin disulfide + Sulfite + Adenosine 3',5'-bisphosphate (R02021, EC 1.8.4.8). Catalysed by phosphoadenosine phosphosulfate reductase: KZ699_02700.
Step 4: Sulfite <=> Hydrogen sulfide. Hydrogen sulfide + 3 NADP+ + 3 H2O <=> Sulfite + 3 NADPH + 3 H+ (R00858, EC 1.8.1.2). Catalysed by sulfite reductase (NADPH) flavoprotein alpha-component: KZ699_13475; sulfite reductase (NADPH) hemoprotein beta-component: KZ699_05690.

Further reactions
- 3-(Methylthio)propanoyl-CoA => 3-(Methylthio)acryloyl-CoA. 3-(Methylthio)propanoyl-CoA + Acceptor <=> 3-(Methylthio)acryloyl-CoA + Reduced acceptor (R11130, EC 1.3.99.41). Catalysed by 3-(methylsulfanyl)propanoyl-CoA dehydrogenase: KZ699_01010, KZ699_02165.
- 3'-Phosphoadenylyl sulfate => Adenylyl sulfate. 3'-Phosphoadenylyl sulfate + H2O <=> Adenylyl sulfate + Orthophosphate (R00508, EC 3.1.3.7). Catalysed by 3'(2'), 5'-bisphosphate nucleotidase: cysQ (KZ699_10565).
- O-Succinyl-L-homoserine + Hydrogen sulfide => Succinate + L-Homocysteine. O-Succinyl-L-homoserine + Hydrogen sulfide <=> L-Homocysteine + Succinate (R01288, EC 2.5.1.-). Catalysed by O-succinylhomoserine sulfhydrylase: KZ699_00520.
- Thiosulfate => Sulfite. Thiosulfate + Cyanide ion <=> Sulfite + Thiocyanate (R01931, EC 2.8.1.1). Catalysed by thiosulfate/3-mercaptopyruvate sulfurtransferase: sseA (KZ699_04675), KZ699_17015.
- L-Homoserine => O-Succinyl-L-homoserine. Succinyl-CoA + L-Homoserine <=> CoA + O-Succinyl-L-homoserine (R01777, EC 2.3.1.46). Catalysed by homoserine O-succinyltransferase/O-acetyltransferase: metA (KZ699_12200).
- Alkanesulfonate => Sulfite. Alkanesulfonate + Reduced FMN + Oxygen <=> Aldehyde + FMN + Sulfite + H2O (R07210, EC 1.14.14.5). Catalysed by FMN reductase: KZ699_14500; alkanesulfonate monooxygenase: KZ699_14490, KZ699_15795, KZ699_17025.
- Methanesulfonic acid => Sulfite. Methanesulfonic acid + Reduced FMN + Oxygen <=> FMN + Sulfite + H2O + Formaldehyde (R10206, EC 1.14.14.34, 1.14.14.5). Catalysed by FMN reductase: KZ699_14500; alkanesulfonate monooxygenase: KZ699_14490, KZ699_15795, KZ699_17025.

Other genes on the map
- cysP (KZ699_17640): thiosulfate ABC transporter substrate-binding protein CysP [K02048]
- KZ699_02710: sulfate ABC transporter substrate-binding protein [K23163]
- cysT (KZ699_02715): sulfate ABC transporter permease subunit CysT [K02046]
- cysT (KZ699_17635): sulfate ABC transporter permease subunit CysT [K02046]
- cysW (KZ699_02720): sulfate ABC transporter permease subunit CysW [K02047]
- cysW (KZ699_17630): sulfate ABC transporter permease subunit CysW [K02047]
- KZ699_02725: sulfate/molybdate ABC transporter ATP-binding protein [K02045; EC 7.3.2.3]
- KZ699_17625: sulfate/molybdate ABC transporter ATP-binding protein [K02045; EC 7.3.2.3]
- KZ699_15800: ABC transporter substrate-binding protein [K15553]
- KZ699_21340: aliphatic sulfonate ABC transporter substrate-binding protein [K15553]
- KZ699_21335: ABC transporter permease [K15554]
- KZ699_21330: ABC transporter ATP-binding protein [K15555; EC 7.6.2.14]

Modules complete in this genome
- Cysteine biosynthesis, serine => cysteine (M00021)
